# Flagellar assembly - Arthrobacter citreus
KEGG pathway acit02040
Organism: Arthrobacter citreus (Prokaryotes > Bacteria > Actinomycetota > Arthrobacter)
The steps and any description are KEGG's general ones. This genome's genes are matched to them by orthology.
Class: Cellular Processes > Cell motility

## Genes
- HPK19_16490: flagellar biosynthesis anti-sigma factor FlgM [K02398]
- HPK19_09535: FliA/WhiG family RNA polymerase sigma factor [K02405]
- rpoD (HPK19_01105): RNA polymerase primary sigma factor [K03086]
- rpoN (HPK19_15825): RNA polymerase factor sigma-54 [K03092]
